MapMan bin: Nucleotide metabolism > deoxynucleotides > catabolism > dCMP deaminase
Species: Elaeis guineensis
Database: MapMan bin assignment (PLAZA 5.0)
Identifier: 6.3.3.1
Parent bin: Nucleotide metabolism > deoxynucleotides > catabolism

Genes assigned to this bin (1):
- p5.00_sc00078_p0006
